Insulin resistance - Ursus americanus (American black bear)
KEGG pathway uar04931
Organism: Ursus americanus (American black bear) (Eukaryotes > Animals > Mammals > Carnivora)
Projected from a reference pathway through KEGG orthologs, so not all of it need apply to this organism.
Class: Human Diseases > Endocrine and metabolic disease

## Interactions and regulation (reference wiring, genes placed by orthology)
* Key: -> activation, -| inhibition, => induced expression, =| repressed expression, --- binding, -+- dissociation, ..> indirect effect, -/- lost interaction, ... state change.
* PTPN1 group (PTPN1, PTPN11, PTPRF, 123792708 [PTPN11]) -| INSR
* PTPN1 group -| IRS1 (dephosphorylation)
* INSR -> IRS1 (phosphorylation)
* IRS1 -> PIK3CD group (PIK3CD, PIK3CA, PIK3CB, PIK3R2, PIK3R3, PIK3R1)
* PIK3CD group -> PRKCZ
* INS -> RPS6KA1 group (RPS6KA1, RPS6KA3, RPS6KA6, RPS6KA2) (indirect effect)
* INS -> INSR
* RPS6KA1 group -> PPP1CA group (PPP1CA, PPP1CC, PPP1CB, PPP1R3B, PPP1R3A, PPP1R3D, PPP1R3E, PPP1R3C, 123795174 [PPP1C]) (phosphorylation)
* PPP1CA group -> GYS1/GYS2 (dephosphorylation)
* GYS1/GYS2 -> Starch
* PRKCB -| INSR (phosphorylation)
* MTOR -> RPS6KB1/RPS6KB2 (phosphorylation)
* RPS6KB1/RPS6KB2 -| IRS1 (phosphorylation)
* GSK3B -| GYS1/GYS2 (phosphorylation)
* TRIB3 -| AKT2/AKT3/AKT1
* PRKAA1 group (PRKAA1, PRKAA2, PRKAB1, PRKAB2, PRKAG3, PRKAG2, PRKAG1) -| ACACB (phosphorylation)
* Malonyl-CoA -| CPT1B
* N-Acylsphingosine -> PRKCQ/PRKCB/PRKCD; PTPA
* PRKCQ/PRKCB/PRKCD -| IRS1 (phosphorylation)
* PTPA -| AKT2/AKT3/AKT1 (dephosphorylation)
* INS -> NR1H3/NR1H2; SREBF1 (indirect effect)
* INSR -> IRS2 (phosphorylation)
* IRS1 -> PIK3CD group
* IRS2 -> PIK3CD group
* NR1H3/NR1H2 -> SREBF1 (indirect effect)
* SREBF1 => ACACB
* PPP1CA group -| PYGM/PYGL/PYGB (dephosphorylation, indirect effect)
* PYGM/PYGL/PYGB -> D-Glucose (indirect effect)
* D-Fructose ..> PPARGC1B
* D-Fructose -> MLXIP/MLX/MLXIPL (indirect effect)
* PPARGC1B -> SREBF1; MLXIP/MLX/MLXIPL
* MLXIP/MLX/MLXIPL => ACACB
* D-Glucose ..> PTPA
* PTPA -> MLXIP/MLX/MLXIPL (dephosphorylation)
* PPARGC1A -> PPARA
* PPARA -> TRIB3
* FOXO1 => PCK2/PCK1; G6PC1/G6PC2/G6PC3
* G6PC1/G6PC2/G6PC3 -> D-Glucose (indirect effect)
* PCK2/PCK1 -> D-Glucose (indirect effect)
* Malonyl-CoA -| CPT1A
* Diacylglycerol -> PRKCE; IKBKB
* PRKCE -> MAPK10/MAPK9/MAPK8
* PRKCE -| INSR (phosphorylation)
* MAPK10/MAPK9/MAPK8 -| IRS2 (phosphorylation)
* INSR -> OGT (phosphorylation)
* IRS1 -> PIK3CD group (phosphorylation)
* PIK3CD group -> Phosphatidylinositol-3,4,5-trisphosphate
* Phosphatidylinositol-3,4,5-trisphosphate -> PDPK1
* PDPK1 -> AKT2/AKT3/AKT1 (phosphorylation)
* AKT2/AKT3/AKT1 -> NOS3 (phosphorylation)
* AKT2/AKT3/AKT1 -| GSK3B; FOXO1 (phosphorylation)
* NOS3 -> Nitric oxide
* GYS1/GYS2 glycosylates OGT
* GYS1/GYS2 -> (Gal)3 (GlcNAc)4 (Man)3
* OGT -| IRS1; PIK3CD group; PDPK1; AKT2/AKT3/AKT1 (glycosylation)
* OGT glycosylates NOS3, GSK3B, NR1H3/NR1H2 and MLXIP/MLX/MLXIPL
* PTEN -| Phosphatidylinositol-3,4,5-trisphosphate (dephosphorylation)
* OGA -| OGT (indirect effect)
* IL6 -> STAT3 (indirect effect)
* STAT3 => SOCS3
* SOCS3 -| IRS1 (indirect effect)
* Nitric oxide -| IRS1
* TNF -> TNFRSF1A
* TNFRSF1A -> MAPK10/MAPK9/MAPK8; IKBKB (indirect effect)
* IKBKB phosphorylates NFKBIA
* IKBKB -| IRS1 (phosphorylation)
* NFKBIA -+- NFKB1/RELA
* NFKB1/RELA -> NOS3 (indirect effect)
* NFKB1/RELA => IL6; TNF
* NOS3 -> Nitric oxide (indirect effect)
* MAPK10/MAPK9/MAPK8 -| IRS1 (phosphorylation)
* SOCS3 ..> SREBF1
* SOCS3 -| IRS1; IRS2
* SREBF1 -| IRS2 (indirect effect)
* IKBKB -| IRS2 (phosphorylation)
* OGT glycosylates CRTC2 and FOXO1
* CRTC2 -> CREB1 group (CREB1, CREB3, CREB3L4, CREB3L2, CREB3L3, CREB3L1, CREB5)
* CREB1 group -> PPARGC1A (indirect effect)
* PPARGC1A -> OGT

## Genes
* PYGM (123778279): glycogen phosphorylase, muscle form [K00688; EC 2.4.1.1]
* PYGL (123793149): glycogen phosphorylase, liver form [K00688; EC 2.4.1.1]
* PYGB (123800940): glycogen phosphorylase, brain form [K00688; EC 2.4.1.1]
* GYS1 (123776226): glycogen [starch] synthase, muscle [K00693; EC 2.4.1.11]
* GYS2 (123801660): glycogen [starch] synthase, liver [K00693; EC 2.4.1.11]
* GFPT1 (123786018): glutamine--fructose-6-phosphate aminotransferase [isomerizing] 1 isoform X1 [K00820; EC 2.6.1.16]
* GFPT2 (123790497): glutamine--fructose-6-phosphate aminotransferase [isomerizing] 2 [K00820; EC 2.6.1.16]
* PIK3CD (123779078): phosphatidylinositol 4,5-bisphosphate 3-kinase catalytic subunit delta isoform isoform X1 [K00922; EC 2.7.1.153]
* PIK3CA (123786407): phosphatidylinositol 4,5-bisphosphate 3-kinase catalytic subunit alpha isoform [K00922; EC 2.7.1.153]
* PIK3CB (123788422): phosphatidylinositol 4,5-bisphosphate 3-kinase catalytic subunit beta isoform isoform X1 [K00922; EC 2.7.1.153]
* G6PC1 (123781879): glucose-6-phosphatase catalytic subunit 1 [K01084; EC 3.1.3.9]
* G6PC2 (123782925): glucose-6-phosphatase 2 isoform X1 [K01084; EC 3.1.3.9]
* G6PC3 (123803229): glucose-6-phosphatase 3 isoform X1 [K01084; EC 3.1.3.9]
* PTEN (123795550): phosphatidylinositol 3,4,5-trisphosphate 3-phosphatase and dual-specificity protein phosphatase PTEN [K01110; EC 3.1.3.16, 3.1.3.48, 3.1.3.67]
* PCK2 (123795763): phosphoenolpyruvate carboxykinase [GTP], mitochondrial [K01596; EC 4.1.1.32]
* PCK1 (123799360): phosphoenolpyruvate carboxykinase, cytosolic [GTP] [K01596; EC 4.1.1.32]
* ACACB (123788217): acetyl-CoA carboxylase 2 isoform X1 [K01946; EC 6.4.1.2, 6.3.4.14, 2.1.3.15]
* NFKB1 (123788912): nuclear factor NF-kappa-B p105 subunit isoform X1 [K02580]
* PIK3R2 (123779926): phosphatidylinositol 3-kinase regulatory subunit beta [K02649]
* PIK3R3 (123793748): phosphatidylinositol 3-kinase regulatory subunit gamma isoform X1 [K02649]
* PIK3R1 (123800228): phosphatidylinositol 3-kinase regulatory subunit alpha isoform X1 [K02649]
* GSK3B (123784023): glycogen synthase kinase-3 beta isoform X1 [K03083; EC 2.7.11.26]
* TNF (123791076): tumor necrosis factor [K03156]
* TNFRSF1A (123781572): tumor necrosis factor receptor superfamily member 1A [K03158]
* RPS6KA1 (123782282): ribosomal protein S6 kinase alpha-1 isoform X1 [K04373; EC 2.7.11.1]
* RPS6KA3 (123794860): ribosomal protein S6 kinase alpha-3 isoform X1 [K04373; EC 2.7.11.1]
* RPS6KA6 (123797349): ribosomal protein S6 kinase alpha-6 isoform X1 [K04373; EC 2.7.11.1]
* RPS6KA2 (123797525): ribosomal protein S6 kinase alpha-2 isoform X1 [K04373; EC 2.7.11.1]
* MAPK10 (123788054): mitogen-activated protein kinase 10 isoform X1 [K04440; EC 2.7.11.24]
* MAPK9 (123790496): mitogen-activated protein kinase 9 isoform X1 [K04440; EC 2.7.11.24]
* MAPK8 (123800287): mitogen-activated protein kinase 8 isoform X1 [K04440; EC 2.7.11.24]
* AKT2 (123784096): RAC-beta serine/threonine-protein kinase isoform X1 [K04456; EC 2.7.11.1]
* AKT3 (123791373): RAC-gamma serine/threonine-protein kinase isoform X1 [K04456; EC 2.7.11.1]
* AKT1 (123793473): RAC-alpha serine/threonine-protein kinase isoform X1 [K04456; EC 2.7.11.1]
* INS (123775502): insulin [K04526]
* INSR (123777569): insulin receptor isoform X1 [K04527; EC 2.7.10.1]
* RPS6KB1 (123777184): ribosomal protein S6 kinase beta-1 isoform X1 [K04688; EC 2.7.11.1]
* RPS6KB2 (123778404): ribosomal protein S6 kinase beta-2 isoform X1 [K04688; EC 2.7.11.1]
* STAT3 (123781851): signal transducer and activator of transcription 3 isoform X1 [K04692]
* SOCS3 (123803186): suppressor of cytokine signaling 3 [K04696]
* NFKBIA (123793902): NF-kappa-B inhibitor alpha [K04734]
* RELA (123778302): transcription factor p65 [K04735]
* IL6 (123788681): interleukin-6 [K05405]
* PTPRF (123793798): LOW QUALITY PROTEIN: receptor-type tyrosine-protein phosphatase F [K05695; EC 3.1.3.48]
* PTPN1 (123775918): tyrosine-protein phosphatase non-receptor type 1 isoform X1 [K05696; EC 3.1.3.48]
* CREB1 (123798247): cyclic AMP-responsive element-binding protein 1 isoform X1 [K05870]
* PRKCD (123798757): protein kinase C delta type [K06068; EC 2.7.11.13]
* CD36 (123789351): platelet glycoprotein 4 [K06259]
* PPP1CA (123778467): serine/threonine-protein phosphatase PP1-alpha catalytic subunit [K06269; EC 3.1.3.16]
* PPP1CC (123779126): serine/threonine-protein phosphatase PP1-gamma catalytic subunit [K06269; EC 3.1.3.16]
* 123795174: serine/threonine-protein phosphatase PP1-gamma catalytic subunit [K06269; EC 3.1.3.16]
* PPP1CB (123799882): serine/threonine-protein phosphatase PP1-beta catalytic subunit [K06269; EC 3.1.3.16]
* PDPK1 (123783746): 3-phosphoinositide-dependent protein kinase 1 [K06276; EC 2.7.11.1]
* IRS2 (123776714): insulin receptor substrate 2 [K07187]
* PPP1R3B (123780399): protein phosphatase 1 regulatory subunit 3B isoform X1 [K07189]
* PPP1R3A (123789043): protein phosphatase 1 regulatory subunit 3A isoform X1 [K07189]
* PPP1R3D (123790763): protein phosphatase 1 regulatory subunit 3D [K07189]
* PPP1R3E (123795782): protein phosphatase 1 regulatory subunit 3E [K07189]
* PPP1R3C (123800359): protein phosphatase 1 regulatory subunit 3C [K07189]
* SLC2A4 (123792161): solute carrier family 2, facilitated glucose transporter member 4 [K07191]
* SREBF1 (123779728): sterol regulatory element-binding protein 1 isoform X1 [K07197]
* PRKAA1 (123785508): 5'-AMP-activated protein kinase catalytic subunit alpha-1 isoform X1 [K07198; EC 2.7.11.31]
* PRKAA2 (123795384): 5'-AMP-activated protein kinase catalytic subunit alpha-2 isoform X1 [K07198; EC 2.7.11.31]
* PRKAB1 (123788293): 5'-AMP-activated protein kinase subunit beta-1 [K07199]
* PRKAB2 (123802720): 5'-AMP-activated protein kinase subunit beta-2 isoform X1 [K07199]
* PRKAG3 (123779467): 5'-AMP-activated protein kinase subunit gamma-3 [K07200]
* PRKAG2 (123788759): 5'-AMP-activated protein kinase subunit gamma-2 isoform X1 [K07200]
* PRKAG1 (123794785): 5'-AMP-activated protein kinase subunit gamma-1 isoform X1 [K07200]
* FOXO1 (123791891): LOW QUALITY PROTEIN: forkhead box protein O1 [K07201]
* PPARGC1A (123775818): peroxisome proliferator-activated receptor gamma coactivator 1-alpha isoform X1 [K07202]
* MTOR (123779112): LOW QUALITY PROTEIN: serine/threonine-protein kinase mTOR [K07203; EC 2.7.11.1]
* IKBKB (123780295): inhibitor of nuclear factor kappa-B kinase subunit beta isoform X1 [K07209; EC 2.7.11.10]
* PTPN11 (123778834): tyrosine-protein phosphatase non-receptor type 11 isoform X1 [K07293; EC 3.1.3.48]
* 123792708: tyrosine-protein phosphatase non-receptor type 11-like [K07293; EC 3.1.3.48]
* PPARA (123780901): peroxisome proliferator-activated receptor alpha isoform X1 [K07294]
* SLC2A1 (123793811): solute carrier family 2, facilitated glucose transporter member 1 [K07299]
* SLC2A2 (123786389): solute carrier family 2, facilitated glucose transporter member 2 [K07593]
* NR1H2 (123778014): liver X receptor beta [K08535]
* NR1H3 (123785017): liver X receptor alpha [K08536]
* SLC27A4 (123775672): LOW QUALITY PROTEIN: long-chain fatty acid transport protein 4 [K08745; EC 6.2.1.-]
* SLC27A1 (123779897): long-chain fatty acid transport protein 1 isoform X1 [K08745; EC 6.2.1.-]
* SLC27A2 (123801850): very long-chain acyl-CoA synthetase [K08746; EC 6.2.1.-, 6.2.1.3]
* SLC27A5 (123776624): bile acyl-CoA synthetase isoform X1 [K08748; EC 6.2.1.7]
* SLC27A6 (123790390): long-chain fatty acid transport protein 6 isoform X1 [K08749]
* CPT1A (123778360): carnitine O-palmitoyltransferase 1, liver isoform isoform X1 [K08765; EC 2.3.1.21]
* SLC27A3 (123783234): solute carrier family 27 member 3 [K08772; EC 6.2.1.-]
* CREB5 (123789128): cyclic AMP-responsive element-binding protein 5 isoform X1 [K09047]
* CREB3 (123781164): cyclic AMP-responsive element-binding protein 3 [K09048]
* CREB3L4 (123783374): cyclic AMP-responsive element-binding protein 3-like protein 4 [K09048]
* CREB3L2 (123788905): cyclic AMP-responsive element-binding protein 3-like protein 2 [K09048]
* CREB3L3 (123796787): cyclic AMP-responsive element-binding protein 3-like protein 3 isoform X1 [K09048]
* CREB3L1 (123799579): cyclic AMP-responsive element-binding protein 3-like protein 1 [K09048]
* MLXIP (123779484): MAX-like protein X [K09113]
* MLX (123781958): MAX-like protein X [K09113]
* MLXIPL (123784743): MAX-like protein X [K09113]
* OGT (123786511): UDP-N-acetylglucosamine--peptide N-acetylglucosaminyltransferase 110 kDa subunit isoform X1 [K09667; EC 2.4.1.255]
* AGT (123783095): angiotensinogen [K09821]
* NOS3 (123788781): nitric oxide synthase, endothelial isoform X1 [K13242; EC 1.14.13.39]
* OGA (123795891): protein O-GlcNAcase [K15719; EC 3.2.1.169, 2.3.1.48]
* IRS1 (123778092): insulin receptor substrate 1 [K16172]
* CRTC2 (123783591): CREB-regulated transcription coactivator 2 isoform X1 [K16333]
* PTPA (123775618): serine/threonine-protein phosphatase 2A activator [K17605]
* TBC1D4 (123801093): LOW QUALITY PROTEIN: TBC1 domain family member 4 [K17902]
* PPARGC1B (123803693): peroxisome proliferator-activated receptor gamma coactivator 1-beta [K17962]
* PRKCE (123785895): protein kinase C epsilon type [K18050; EC 2.7.11.13]
* PRKCQ (123802334): protein kinase C theta type isoform X1 [K18052; EC 2.7.11.13]
* PRKCZ (123796122): protein kinase C zeta type [K18952; EC 2.7.11.13]
* TRIB3 (123798790): tribbles homolog 3 [K19518]
* CPT1B (123803781): carnitine O-palmitoyltransferase 1, muscle isoform [K19523; EC 2.3.1.21]
* PRKCB (123778823): protein kinase C beta type isoform X1 [K19662; EC 2.7.11.13]
